One subsystem of EMBL GEMs Aquimarina macrocephali JAMB N27, a genome-scale metabolic model of Aquimarina macrocephali JAMB N27: 28 reactions and 17 genes.
The model file names no subsystems; reactions are grouped by the subsystem or pathway that their identifiers have in BiGG, VMH, KEGG or MetaCyc, so a group may be only a fragment of its pathway.

1. D-alanine-D-alanine dipeptidase, EC 3.4.13.22
   D-Alanyl-D-alanine + H2O => 2 D-Alanine  (cytosol)
   Genes: WP_084050484.1

2. D alanine D alanine dipeptidase, EC 3.4.13.22
   D-Alanyl-D-alanine + H2O => 2 D-Alanine  (periplasm)

3. L-alanyl-gamma-L-glutamate peptidase, EC 3.4.13.18
   L-alanine-L-glutamate + H2O => L-Alanine + L-Glutamate  (cytosol)
   Genes: WP_024768710.1

4. Murein D,D-endopeptidase (murein4px4px4p) (periplasm)
   H2O + Three disacharide linked murein units (tetrapeptide crosslinked tetrapeptide (A2pm->D-ala) & tetrapeptide corsslinked tetrapeptide (A2pm->D-ala)) (middle of chain) => Three disacharide linked murein units (tetrapeptide crosslinked tetrapeptide (A2pm->D-ala), one uncrosslinked tetrapaptide) (middle of chain)  (periplasm)

5. Murein lytic transglycosylase (murein4px4p4p) (periplasm)
   Three disacharide linked murein units (tetrapeptide crosslinked tetrapeptide (A2pm->D-ala), one uncrosslinked tetrapaptide) (middle of chain) => N-Acetyl-D-glucosamine(anhydrous)N-Acetylmuramyl-tetrapeptide + Two disacharide linked murein units, tetrapeptide corsslinked tetrapeptide (A2pm->D-ala) (middle of chain)  (periplasm)
   Genes: WP_024769834.1

6. N-Acetyl-D-glucosamine(anhydrous)N-Acetylmuramyl-tetrapeptide amidase (periplasm)
   N-Acetyl-D-glucosamine(anhydrous)N-Acetylmuramyl-tetrapeptide + H2O => L-alanine-D-glutamate-meso-2,6-diaminoheptanedioate-D-alanine + N-Acetyl-D-glucosamine(anhydrous)N-Acetylmuramic acid  (periplasm)
   Genes: WP_024769019.1 or WP_024772734.1

7. GlcNAc-anhMurNAc transport in via proton symport (periplasm)
   N-Acetyl-D-glucosamine(anhydrous)N-Acetylmuramic acid [periplasm] + H+ [periplasm] => N-Acetyl-D-glucosamine(anhydrous)N-Acetylmuramic acid [cytosol] + H+ [cytosol]
   Genes: WP_024768651.1

8. N-Acetyl-D-glucosamine(anhydrous)N-Acetylmuramyl beta -1,4-N-acetylglucosaminidase
   N-Acetyl-D-glucosamine(anhydrous)N-Acetylmuramic acid + H2O => N-Acetyl-D-glucosamine + 1,6-anhydrous-N-Acetylmuramate  (cytosol)
   Genes: WP_084050110.1 or WP_084050216.1

9. N-acetylglucosamine kinase, EC 2.7.1.59
   N-Acetyl-D-glucosamine + ATP => N-Acetyl-D-glucosamine 6-phosphate + ADP + H+  (cytosol)
   Genes: WP_024772867.1

10. 1,6-anhydrous-N-Acetylmuramate kinase
   1,6-anhydrous-N-Acetylmuramate + ATP + H2O => N-acetylmuramate 6-phosphate + ADP + H+  (cytosol)
   Genes: WP_024768653.1

11. GlcNAc-anhMurNAc tetrapeptide transport in via proton symport (periplasm)
   N-Acetyl-D-glucosamine(anhydrous)N-Acetylmuramyl-tetrapeptide [periplasm] + H+ [periplasm] => N-Acetyl-D-glucosamine(anhydrous)N-Acetylmuramyl-tetrapeptide [cytosol] + H+ [cytosol]
   Genes: WP_024768651.1

12. N-Acetyl-D-glucosamine(anhydrous)N-Acetylmuramyl-tetrapeptide amidase
   N-Acetyl-D-glucosamine(anhydrous)N-Acetylmuramyl-tetrapeptide + H2O => L-alanine-D-glutamate-meso-2,6-diaminoheptanedioate-D-alanine + N-Acetyl-D-glucosamine(anhydrous)N-Acetylmuramic acid  (cytosol)
   Genes: WP_024769019.1 or WP_024772734.1

13. UDP-N-acetylmuramate:L-alanyl-gamma-D-glutamyl-meso-diaminopimelate-D-alanine ligase
   L-alanine-D-glutamate-meso-2,6-diaminoheptanedioate-D-alanine + ATP + UDP-N-acetylmuramate => ADP + H+ + Phosphate + UDP-N-acetylmuramoyl-L-alanyl-D-gamma-glutamyl-meso-2,6-diaminopimelate-D-alanine  (cytosol)
   Genes: WP_024772094.1

14. UDP-N-acetylmuramoyl-L-alanyl-D-gamma-glutamyl-meso-2,6-diaminopimelate-D-alanine L,D-carboxypeptidase
   H2O + UDP-N-acetylmuramoyl-L-alanyl-D-gamma-glutamyl-meso-2,6-diaminopimelate-D-alanine => D-Alanine + UDP-N-acetylmuramoyl-L-alanyl-D-gamma-glutamyl-meso-2,6-diaminopimelate  (cytosol)

15. N-Acetyl-D-glucosamine(anhydrous)N-Acetylmuramyl-tetrapeptide beta -1,4-N-acetylglucosaminidase
   N-Acetyl-D-glucosamine(anhydrous)N-Acetylmuramyl-tetrapeptide + H2O => N-Acetyl-D-glucosamine + 1,6-anhydrous-N-Acetylmuramyl-tetrapeptide  (cytosol)
   Genes: WP_084050110.1 or WP_084050216.1

16. Anhydrous-N-Acetylmuramyl-tetrapeptide amidase
   1,6-anhydrous-N-Acetylmuramyl-tetrapeptide + H2O => L-alanine-D-glutamate-meso-2,6-diaminoheptanedioate-D-alanine + 1,6-anhydrous-N-Acetylmuramate  (cytosol)
   Genes: WP_024769019.1 or WP_024772734.1

17. Murein D,D-endopeptidase (murein4px4p) (periplasm)
   H2O + Two disacharide linked murein units, tetrapeptide corsslinked tetrapeptide (A2pm->D-ala) (middle of chain) => Two linked disacharide tetrapeptide murein units (uncrosslinked, middle of chain)  (periplasm)

18. Murein lytic transglycosylase (murein4p4p) (periplasm)
   Two linked disacharide tetrapeptide murein units (uncrosslinked, middle of chain) => 2 N-Acetyl-D-glucosamine(anhydrous)N-Acetylmuramyl-tetrapeptide  (periplasm)
   Genes: WP_024769834.1

19. Murein L,D-endopeptidase (murein3px3p) (periplasm)
   H2O + Two disacharide linked murein units, tripeptide crosslinked tripeptide (A2pm->A2pm) (middle of chain) => Two linked disacharide tripeptide murein units (uncrosslinked, middle of chain)  (periplasm)
   Genes: WP_024769307.1 or WP_024769767.1 or WP_024769827.1 or WP_024770375.1 or WP_024772722.1 or WP_024772783.1

20. Murein lytic transglycosylase (murein3p3p) (periplasm)
   Two linked disacharide tripeptide murein units (uncrosslinked, middle of chain) => 2 N-Acetyl-D-glucosamine(anhydrous)N-Acetylmuramyl-tripeptide  (periplasm)
   Genes: WP_024769834.1

21. N-Acetyl-D-glucosamine(anhydrous)N-Acetylmuramyl-tripeptide amidase (periplasm)
   N-Acetyl-D-glucosamine(anhydrous)N-Acetylmuramyl-tripeptide + H2O => L-alanine-D-glutamate-meso-2,6-diaminoheptanedioate + N-Acetyl-D-glucosamine(anhydrous)N-Acetylmuramic acid  (periplasm)
   Genes: WP_024769019.1 or WP_024772734.1

22. GlcNAc-anhMurNAc tripeptide transport in via proton symport (periplasm)
   N-Acetyl-D-glucosamine(anhydrous)N-Acetylmuramyl-tripeptide [periplasm] + H+ [periplasm] => N-Acetyl-D-glucosamine(anhydrous)N-Acetylmuramyl-tripeptide [cytosol] + H+ [cytosol]
   Genes: WP_024768651.1

23. N-Acetyl-D-glucosamine(anhydrous)N-Acetylmuramyl-tripeptide amidase
   N-Acetyl-D-glucosamine(anhydrous)N-Acetylmuramyl-tripeptide + H2O => L-alanine-D-glutamate-meso-2,6-diaminoheptanedioate + N-Acetyl-D-glucosamine(anhydrous)N-Acetylmuramic acid  (cytosol)
   Genes: WP_024769019.1 or WP_024772734.1

24. UDP-N-acetylmuramate:L-alanyl-gamma-D-glutamyl-meso-diaminopimelate ligase
   L-alanine-D-glutamate-meso-2,6-diaminoheptanedioate + ATP + UDP-N-acetylmuramate => ADP + H+ + Phosphate + UDP-N-acetylmuramoyl-L-alanyl-D-gamma-glutamyl-meso-2,6-diaminopimelate  (cytosol)
   Genes: WP_024772094.1

25. N-Acetyl-D-glucosamine(anhydrous)N-Acetylmuramyl-tripeptide beta -1,4-N-acetylglucosaminidase
   N-Acetyl-D-glucosamine(anhydrous)N-Acetylmuramyl-tripeptide + H2O => N-Acetyl-D-glucosamine + 1,6-anhydrous-N-Acetylmuramyl-tripeptide  (cytosol)
   Genes: WP_084050110.1 or WP_084050216.1

26. Anhydrous-N-Acetylmuramyl-tripeptide amidase
   1,6-anhydrous-N-Acetylmuramyl-tripeptide + H2O => L-alanine-D-glutamate-meso-2,6-diaminoheptanedioate + 1,6-anhydrous-N-Acetylmuramate  (cytosol)
   Genes: WP_024769019.1 or WP_024772734.1

27. Murein L,D-endopeptidase (murein5px3p) (periplasm)
   H2O + Two disacharide linked murein units, pentapeptide corsslinked tripeptide (A2pm->A2pm) (middle of chain) => Two linked disacharide pentapeptide and tripeptide murein units (uncrosslinked, middle of chain)  (periplasm)
   Genes: WP_024769307.1 or WP_024769767.1 or WP_024769827.1 or WP_024770375.1 or WP_024772722.1 or WP_024772783.1

28. Murein lytic transglycosylase (murein4p3p) (periplasm)
   Two linked disacharide tetrapeptide and tripeptide murein units (uncrosslinked, middle of chain) => N-Acetyl-D-glucosamine(anhydrous)N-Acetylmuramyl-tripeptide + N-Acetyl-D-glucosamine(anhydrous)N-Acetylmuramyl-tetrapeptide  (periplasm)
   Genes: WP_024769834.1

Subsystem: Murein Recycling